Myo-inositol biosynthesis in Metarhizium rileyi

Class: Polyol metabolism. Proteins placed by automatic annotation (unreviewed entries).

Sub-pathway: myo-inositol from D-glucose 6-phosphate
Step 1 of 2: inositol-3-phosphate synthase (EC 5.5.1.4). Genes: NOR_02841 (A0A162JLS1)
  D-glucose 6-phosphate = 1D-myo-inositol 3-phosphate [RHEA:10716]
Step 2 of 2: inositol-phosphate phosphatase (EC 3.1.3.25). Genes: NOR_04208 (A0A162JL60), NOR_04144 (A0A167EUT8)
  a myo-inositol phosphate + H2O = myo-inositol + phosphate [RHEA:24056]
